# Phenylalanine, tyrosine and tryptophan biosynthesis - Sphingobacterium siyangense
KEGG pathway ssiy00400
Organism: Sphingobacterium siyangense (Prokaryotes > Bacteria > Bacteroidota > Sphingobacterium)
Derived from the reference map by orthology, which does not show that the pathway is active here.
Class: Metabolism > Amino acid metabolism

## Tryptophan biosynthesis, chorismate => tryptophan (module M00023, complete in this genome)
(1) Chorismate => Anthranilate. Chorismate + Ammonia <=> Anthranilate + Pyruvate + H2O (R00985, EC 4.1.3.27). Catalysed by anthranilate synthase component I: JVX97_00870; anthranilate synthase component II: JVX97_00880. Alternatively: Chorismate + L-Glutamine <=> Anthranilate + Pyruvate + L-Glutamate (R00986, EC 4.1.3.27). Catalysed by anthranilate synthase component I: JVX97_00870; anthranilate synthase component II: JVX97_00880.
(2) Anthranilate <=> N-(5-Phospho-D-ribosyl)anthranilate. N-(5-Phospho-D-ribosyl)anthranilate + Diphosphate <=> Anthranilate + 5-Phospho-alpha-D-ribose 1-diphosphate (R01073, EC 2.4.2.18). Catalysed by anthranilate phosphoribosyltransferase: trpD (JVX97_27605).
(3) N-(5-Phospho-D-ribosyl)anthranilate <=> 1-(2-Carboxyphenylamino)-1-deoxy-D-ribulose 5-phosphate (R03509, EC 5.3.1.24). Catalysed by phosphoribosylanthranilate isomerase: JVX97_27610.
(4) 1-(2-Carboxyphenylamino)-1-deoxy-D-ribulose 5-phosphate <=> Indoleglycerol phosphate. 1-(2-Carboxyphenylamino)-1-deoxy-D-ribulose 5-phosphate <=> Indoleglycerol phosphate + CO2 + H2O (R03508, EC 4.1.1.48). Catalysed by indole-3-glycerol phosphate synthase: trpC (JVX97_00885).
(5) Indoleglycerol phosphate <=> L-Tryptophan. L-Serine + Indoleglycerol phosphate <=> L-Tryptophan + D-Glyceraldehyde 3-phosphate + H2O (R02722, EC 4.2.1.20). Catalysed by tryptophan synthase alpha chain: JVX97_27620; tryptophan synthase beta chain: trpB (JVX97_27615), trpB (JVX97_15125).

## Shikimate pathway, phosphoenolpyruvate + erythrose-4P => chorismate (module M00022, partly present)
(1) Phosphoenolpyruvate + D-Erythrose 4-phosphate => 2-Dehydro-3-deoxy-D-arabino-heptonate 7-phosphate. Reaction R01826. No gene is listed for this step.
(2) 2-Dehydro-3-deoxy-D-arabino-heptonate 7-phosphate => 3-Dehydroquinate. 2-Dehydro-3-deoxy-D-arabino-heptonate 7-phosphate <=> 3-Dehydroquinate + Orthophosphate (R03083, EC 4.2.3.4). Catalysed by 3-dehydroquinate synthase: aroB (JVX97_21280).
(3) 3-Dehydroquinate <=> 3-Dehydroshikimate. 3-Dehydroquinate <=> 3-Dehydroshikimate + H2O (R03084, EC 4.2.1.10). Catalysed by 3-dehydroquinate dehydratase II: aroQ (JVX97_12400).
(4) 3-Dehydroshikimate <=> Shikimate. Reaction R02413. No gene is listed for this step.
(5) Shikimate => Shikimate 3-phosphate. ATP + Shikimate <=> ADP + Shikimate 3-phosphate (R02412, EC 2.7.1.71). Catalysed by shikimate kinase: JVX97_26875.
(6) Shikimate 3-phosphate <=> 5-O-(1-Carboxyvinyl)-3-phosphoshikimate. Phosphoenolpyruvate + Shikimate 3-phosphate <=> Orthophosphate + 5-O-(1-Carboxyvinyl)-3-phosphoshikimate (R03460, EC 2.5.1.19). Catalysed by 3-phosphoshikimate 1-carboxyvinyltransferase: aroA (JVX97_07960).
(7) 5-O-(1-Carboxyvinyl)-3-phosphoshikimate => Chorismate. 5-O-(1-Carboxyvinyl)-3-phosphoshikimate <=> Chorismate + Orthophosphate (R01714, EC 4.2.3.5). Catalysed by chorismate synthase: aroC (JVX97_07955).

## Phenylalanine biosynthesis, chorismate => phenylpyruvate => phenylalanine (module M00024, partly present)
(1) Chorismate <=> Prephenate (R01715, EC 5.4.99.5). Catalysed by chorismate mutase: JVX97_07965.
(2) Prephenate => Phenylpyruvate. Prephenate <=> Phenylpyruvate + H2O + CO2 (R01373, EC 4.2.1.51). Catalysed by prephenate dehydratase: JVX97_07970.
(3) Phenylpyruvate <=> L-Phenylalanine. L-Phenylalanine + 2-Oxoglutarate <=> Phenylpyruvate + L-Glutamate (R00694, EC 2.6.1.1, 2.6.1.9). Catalysed by aspartate aminotransferase: JVX97_16370, JVX97_07435; histidinol-phosphate aminotransferase: hisC (JVX97_28385).

## Tyrosine biosynthesis, chorismate => HPP => tyrosine (module M00025, partly present)
(1) Chorismate <=> Prephenate. Reaction R01715 (JVX97_07965), as in step 1 of module M00024.
(2) Prephenate <=> 3-(4-Hydroxyphenyl)pyruvate. Prephenate + NAD+ <=> 3-(4-Hydroxyphenyl)pyruvate + CO2 + NADH + H+ (R01728, EC 1.3.1.12). Catalysed by prephenate dehydrogenase: JVX97_11750.
(3) 3-(4-Hydroxyphenyl)pyruvate <=> L-Tyrosine. L-Tyrosine + 2-Oxoglutarate <=> 3-(4-Hydroxyphenyl)pyruvate + L-Glutamate (R00734, EC 2.6.1.1, 2.6.1.9). Catalysed by aspartate aminotransferase: JVX97_16370, JVX97_07435; histidinol-phosphate aminotransferase: hisC.

## Further reactions
- L-Arogenate => L-Phenylalanine. L-Arogenate <=> L-Phenylalanine + H2O + CO2 (R00691, EC 4.2.1.51). Catalysed by prephenate dehydratase: JVX97_07970.
- Indoleglycerol phosphate <=> Indole. Indoleglycerol phosphate <=> Indole + D-Glyceraldehyde 3-phosphate (R02340, EC 4.2.1.20). Catalysed by tryptophan synthase alpha chain: JVX97_27620; tryptophan synthase beta chain: trpB.
- Indole => L-Tryptophan. L-Serine + Indole <=> L-Tryptophan + H2O (R00674, EC 4.2.1.20). Catalysed by tryptophan synthase alpha chain: JVX97_27620; tryptophan synthase beta chain: trpB.
- L-Phenylalanine => L-Tyrosine. Tetrahydrobiopterin + L-Phenylalanine + Oxygen <=> Dihydrobiopterin + L-Tyrosine + H2O (R01795, EC 1.14.16.1). Catalysed by phenylalanine-4-hydroxylase: JVX97_22915.

## Modules complete in this genome
- Tryptophan biosynthesis, chorismate => tryptophan (M00023)
